MapMan bin: Protein translocation > nucleus > nucleocytoplasmic transport > nuclear pore complex (NPC) > nuclear basket > nucleoporin (NUA)
Species: Tripterygium wilfordii
Database: MapMan bin assignment (PLAZA 5.0)
Identifier: 23.5.1.1.5.2
Parent bin: Protein translocation > nucleus > nucleocytoplasmic transport > nuclear pore complex (NPC) > nuclear basket

Genes assigned to this bin (2):
- TWI38G0606
- TWI38G1953
